Pathway: Valine, leucine and isoleucine degradation - Candidatus Uabimicrobium helgolandensis
KEGG pathway uhl00280
Organism: Candidatus Uabimicrobium helgolandensis (Prokaryotes > Bacteria > Planctomycetota > Uabimicrobium)
The steps and any description are KEGG's general ones. This genome's genes are matched to them by orthology.
Class: Metabolism > Amino acid metabolism

Leucine degradation, leucine => acetoacetate + acetyl-CoA (module M00036, partly present):
(1) L-Leucine <=> 4-Methyl-2-oxopentanoate. L-Leucine + 2-Oxoglutarate <=> 4-Methyl-2-oxopentanoate + L-Glutamate (R01090, EC 2.6.1.42). Catalysed by branched-chain amino acid aminotransferase: UABHE_005418.
(2) 4-Methyl-2-oxopentanoate + Enzyme N6-(lipoyl)lysine => [Dihydrolipoyllysine-residue (2-methylpropanoyl)transferase] S-(3-methylbutanoyl)dihydrolipoyllysine. 4-Methyl-2-oxopentanoate + Thiamin diphosphate <=> 3-Methyl-1-hydroxybutyl-ThPP + CO2 (R07601, EC 1.2.4.4). Catalysed by 2-oxoisovalerate dehydrogenase E1 component: UABHE_006700. Then: 3-Methyl-1-hydroxybutyl-ThPP + Enzyme N6-(lipoyl)lysine <=> [Dihydrolipoyllysine-residue (2-methylpropanoyl)transferase] S-(3-methylbutanoyl)dihydrolipoyllysine + Thiamin diphosphate (R07602, EC 1.2.4.4). Catalysed by 2-oxoisovalerate dehydrogenase E1 component: UABHE_006700.
(3) [Dihydrolipoyllysine-residue (2-methylpropanoyl)transferase] S-(3-methylbutanoyl)dihydrolipoyllysine => 3-Methylbutanoyl-CoA + Enzyme N6-(dihydrolipoyl)lysine. Reaction R04097. No gene is listed for this step.
(4) Enzyme N6-(dihydrolipoyl)lysine => Enzyme N6-(lipoyl)lysine. Enzyme N6-(dihydrolipoyl)lysine + NAD+ <=> Enzyme N6-(lipoyl)lysine + NADH + H+ (R07618, EC 1.8.1.4). Catalysed by dihydrolipoyl dehydrogenase: lpdA (UABHE_005043), lpdA (UABHE_005241), lpdA (UABHE_006473).
(5) From the product of step 3: 3-Methylbutanoyl-CoA => 3-Methylcrotonyl-CoA. Reaction R04095. No gene is listed for this step.
(6) 3-Methylcrotonyl-CoA => 3-Methylglutaconyl-CoA. Reaction R04138. No gene is listed for this step.
(7) 3-Methylglutaconyl-CoA <=> (S)-3-Hydroxy-3-methylglutaryl-CoA. (S)-3-Hydroxy-3-methylglutaryl-CoA <=> 3-Methylglutaconyl-CoA + H2O (R02085, EC 4.2.1.18). Catalysed by methylglutaconyl-CoA hydratase: UABHE_004849.
(8) (S)-3-Hydroxy-3-methylglutaryl-CoA => Acetoacetate. (S)-3-Hydroxy-3-methylglutaryl-CoA <=> Acetyl-CoA + Acetoacetate (R01360, EC 4.1.3.4). Catalysed by hydroxymethylglutaryl-CoA lyase: UABHE_003326.

Propanoyl-CoA metabolism, propanoyl-CoA => succinyl-CoA (module M00741, partly present):
(1) Propanoyl-CoA => (S)-Methylmalonyl-CoA. Reaction R01859. No gene is listed for this step.
(2) (S)-Methylmalonyl-CoA <=> (R)-Methylmalonyl-CoA. (R)-Methylmalonyl-CoA <=> (S)-Methylmalonyl-CoA (R02765, EC 5.1.99.1). Catalysed by methylmalonyl-CoA/ethylmalonyl-CoA epimerase: mce (UABHE_001409).
(3) (R)-Methylmalonyl-CoA <=> Succinyl-CoA (R00833, EC 5.4.99.2). Catalysed by methylmalonyl-CoA mutase: UABHE_001243, scpA (UABHE_004182).

Further reactions:
  3-Methyl-2-oxobutanoic acid + Thiamin diphosphate => 2-Methyl-1-hydroxypropyl-ThPP. 3-Methyl-2-oxobutanoic acid + Thiamin diphosphate <=> 2-Methyl-1-hydroxypropyl-ThPP + CO2 (R07599, EC 1.2.4.4). Catalysed by 2-oxoisovalerate dehydrogenase E1 component: UABHE_006700.
  2-Methyl-1-hydroxypropyl-ThPP + Enzyme N6-(lipoyl)lysine <=> [Dihydrolipoyllysine-residue (2-methylpropanoyl)transferase] S-(2-methylpropanoyl)dihydrolipoyllysine + Thiamin diphosphate (R07600, EC 1.2.4.4). Catalysed by 2-oxoisovalerate dehydrogenase E1 component: UABHE_006700.
  (S)-3-Methyl-2-oxopentanoic acid + Thiamin diphosphate => 2-Methyl-1-hydroxybutyl-ThPP. (S)-3-Methyl-2-oxopentanoic acid + Thiamin diphosphate <=> 2-Methyl-1-hydroxybutyl-ThPP + CO2 (R07603, EC 1.2.4.4). Catalysed by 2-oxoisovalerate dehydrogenase E1 component: UABHE_006700.
  Enzyme N6-(lipoyl)lysine + 2-Methyl-1-hydroxybutyl-ThPP => [Dihydrolipoyllysine-residue (2-methylpropanoyl)transferase] S-(2-methylbutanoyl)dihydrolipoyllysine + Thiamin diphosphate. 2-Methyl-1-hydroxybutyl-ThPP + Enzyme N6-(lipoyl)lysine <=> [Dihydrolipoyllysine-residue (2-methylpropanoyl)transferase] S-(2-methylbutanoyl)dihydrolipoyllysine + Thiamin diphosphate (R07604, EC 1.2.4.4). Catalysed by 2-oxoisovalerate dehydrogenase E1 component: UABHE_006700.
  (S)-2-Methylbutanoyl-CoA => 2-Methylbut-2-enoyl-CoA. (S)-2-Methylbutanoyl-CoA + Acceptor <=> 2-Methylbut-2-enoyl-CoA + Reduced acceptor (R03172, EC 1.3.8.1). Catalysed by butyryl-CoA dehydrogenase: UABHE_002132, UABHE_002757.
  2-Methylbut-2-enoyl-CoA => (2S,3S)-3-Hydroxy-2-methylbutanoyl-CoA. (2S,3S)-3-Hydroxy-2-methylbutanoyl-CoA <=> 2-Methylbut-2-enoyl-CoA + H2O (R04204, EC 4.2.1.17). Catalysed by 3-hydroxyacyl-CoA dehydrogenase / enoyl-CoA hydratase / 3-hydroxybutyryl-CoA epimerase: UABHE_002235.
  (2S,3S)-3-Hydroxy-2-methylbutanoyl-CoA <=> 2-Methylacetoacetyl-CoA. (2S,3S)-3-Hydroxy-2-methylbutanoyl-CoA + NAD+ <=> 2-Methylacetoacetyl-CoA + NADH + H+ (R04203, EC 1.1.1.35). Catalysed by 3-hydroxyacyl-CoA dehydrogenase / enoyl-CoA hydratase / 3-hydroxybutyryl-CoA epimerase: UABHE_002235.
  2-Methylacetoacetyl-CoA => Propanoyl-CoA + Acetyl-CoA. Propanoyl-CoA + Acetyl-CoA <=> CoA + 2-Methylacetoacetyl-CoA (R00927, EC 2.3.1.16). Catalysed by acetyl-CoA acyltransferase: UABHE_000550, UABHE_002077, UABHE_002236.
  Acetyl-CoA <=> Acetoacetyl-CoA. 2 Acetyl-CoA <=> CoA + Acetoacetyl-CoA (R00238, EC 2.3.1.16, 2.3.1.9). Catalysed by acetyl-CoA C-acetyltransferase: UABHE_005574; acetyl-CoA acyltransferase: UABHE_000550, UABHE_002077, UABHE_002236.
  2-Methylpropanoyl-CoA => 2-Methylprop-2-enoyl-CoA. 2-Methylpropanoyl-CoA + Acceptor <=> 2-Methylprop-2-enoyl-CoA + Reduced acceptor (R02661, EC 1.3.8.1). Catalysed by butyryl-CoA dehydrogenase: UABHE_002132, UABHE_002757.
  2-Methylprop-2-enoyl-CoA => (S)-3-Hydroxyisobutyryl-CoA. 2-Methylprop-2-enoyl-CoA + H2O <=> (S)-3-Hydroxyisobutyryl-CoA (R04224, EC 4.2.1.17). Catalysed by 3-hydroxyacyl-CoA dehydrogenase / enoyl-CoA hydratase / 3-hydroxybutyryl-CoA epimerase: UABHE_002235.
  (S)-Methylmalonate semialdehyde => Methylmalonate. (S)-Methylmalonate semialdehyde + NAD+ + H2O <=> Methylmalonate + NADH + H+ (R03869, EC 1.2.1.3). Catalysed by aldehyde dehydrogenase (NAD+): UABHE_000256, UABHE_004382.
  3-Methylcrotonyl-CoA <=> 3-Hydroxyisovaleryl-CoA. 3-Hydroxyisovaleryl-CoA <=> 3-Methylcrotonyl-CoA + H2O (R04137, EC 4.2.1.17). Catalysed by 3-hydroxyacyl-CoA dehydrogenase / enoyl-CoA hydratase / 3-hydroxybutyryl-CoA epimerase: UABHE_002235.
  Acetoacetate => Acetoacetyl-CoA. ATP + Acetoacetate + CoA <=> AMP + Diphosphate + Acetoacetyl-CoA (R01357, EC 6.2.1.16). Catalysed by acetoacetyl-CoA synthetase: UABHE_001090.
  L-Valine <=> 3-Methyl-2-oxobutanoic acid. L-Valine + 2-Oxoglutarate <=> 3-Methyl-2-oxobutanoic acid + L-Glutamate (R01214, EC 2.6.1.42). Catalysed by branched-chain amino acid aminotransferase: UABHE_005418.
  L-Isoleucine <=> (S)-3-Methyl-2-oxopentanoic acid. L-Isoleucine + 2-Oxoglutarate <=> (S)-3-Methyl-2-oxopentanoic acid + L-Glutamate (R02199, EC 2.6.1.42). Catalysed by branched-chain amino acid aminotransferase: UABHE_005418.
